# Cell wall organisation > pectin > rhamnogalacturonan I > modification and degradation > alpha-L-arabinofuranosidase activities > bifunctional alpha-L-arabinofuranosidase and beta-D-xylosidase (BXL)

Organism: Oropetium thomaeum
Source: MapMan bin assignment (PLAZA 5.0)

Genes assigned to this bin (4):
Ot_Chr1_g04234, Ot_Chr3_g22919, Ot_Chr6_g01835, Ot_Chr6_g12190

Identifier: 21.3.2.2.4.2
Parent bin: Cell wall organisation > pectin > rhamnogalacturonan I > modification and degradation > alpha-L-arabinofuranosidase activities
